Aromatic Compound degradation in Acinetobacter tandoii DSM 14970 CIP 107469
Subsystem of EMBL GEMs Acinetobacter tandoii DSM 14970 CIP 107469, a genome-scale metabolic model of Acinetobacter tandoii DSM 14970 CIP 107469. It holds 4 reactions and 2 genes.
The model file names no subsystems; reactions are grouped by the subsystem or pathway that their identifiers have in BiGG, VMH, KEGG or MetaCyc, so a group may be only a fragment of its pathway.

- CoA + 4 H+ + O-Succinylbenzoyl-CoA ⇌ Succinyl-CoA + Benzoyl-CoA in the cytosol. Benzoylsuccinyl-CoA thiolase, no gene assigned.
- 4 H+ + Succinyl-CoA + Benzoate ⇌ Succinate + Benzoyl-CoA in the cytosol. Succinyl:benzoate CoA transferase, no gene assigned.
- P-Cresol [periplasm] ⇌ P-Cresol [extracellular space]. P-cresol transport vis diffusion (extra-organism to periplasm), encoded by WP_016166468.1.
- H2O + NAD+ + 4-Hydroxybenzaldehyde → 4-Hydroxybenzoate + 2 H+ + NADH in the cytosol. VNDH 2 (EC 1.2.1.64), encoded by WP_016167995.1.